Organism: Nonomuraea montanisoli. Proteins placed by automatic annotation (unreviewed entries).

Member. Genes: hypF (HTZ77_10570, A0A7Y6I646)
  C-terminal L-cysteinyl-[HypE protein] + carbamoyl phosphate + ATP + H2O = C-terminal S-carboxamide-L-cysteinyl-[HypE protein] + AMP + phosphate + diphosphate + H(+) [RHEA:55636]

Pathway: [NiFe] hydrogenase maturation (protein modification) in Nonomuraea montanisoli.
